A KEGG organism pathway
Organism: Bombus vosnesenskii (yellow-faced bumblebee) (Eukaryotes > Animals > Insects > Hymenoptera)
The steps and any description are KEGG's general ones. This genome's genes are matched to them by orthology.

[Reactions]
UDP-alpha-D-galactose + Procollagen 5-hydroxy-L-lysine <=> UDP + 5-(D-Galactosyloxy)-L-lysine-procollagen (R03380, EC 2.4.1.50). Catalysed by collagen beta-1,O-galactosyltransferase: 117236139.
UDP-N-acetyl-D-galactosamine + [Protein]-L-serine <=> UDP + Tn antigen (R05907, EC 2.4.1.41). Catalysed by polypeptide N-acetylgalactosaminyltransferase: Pgant2 (117232087), Pgant9 (117233584), 117237190, 117238292, Pgant7 (117238410), Pgant5 (117239522), Pgant35A (117241998).
UDP-D-galactose + Tn antigen <=> UDP + Thomsen-Friedenreich antigen (R05908, EC 2.4.1.122). Catalysed by glycoprotein-N-acetylgalactosamine 3-beta-galactosyltransferase: C1GalTA (117238384), 117242492.
Dolichyl phosphate D-mannose + [Protein]-L-serine <=> Dolichyl phosphate + G13027 (R07620, EC 2.4.1.109). Catalysed by dolichyl-phosphate-mannose-protein mannosyltransferase: twisted (117230982).
UDP-D-xylose + G13051 <=> UDP + G03532 (R09290, EC 2.4.2.42). Catalysed by UDP-D-xylose:beta-D-glucoside alpha-1,3-D-xylosyltransferase: shams (117242597).
GDP-L-fucose + [Protein]-L-serine <=> GDP + G13052 (R09295, EC 2.4.1.221). Catalysed by peptide-O-fucosyltransferase: O-fut1 (117239654), O-fut2 (117243256).
UDP-N-acetyl-D-glucosamine + G13052 <=> UDP + G13053 (R09296, EC 2.4.1.222). Catalysed by fringe: fng (117231280).
UDP-N-acetyl-D-glucosamine + [Protein]-L-serine <=> UDP + G12573 (R09304, EC 2.4.1.255). Catalysed by protein O-GlcNAc transferase: sxc (117236191); EGF domain-specific O-GlcNAc transferase: Eogt (117231701).
UDP-D-glucose + [Protein]-L-serine <=> UDP + G13051 (R09315, EC 2.4.1.376). Catalysed by EGF-domain serine glucosyl/xylosyltransferase: 117233701.
UDP-D-glucose + G13052 <=> UDP + G10981 (R09316, EC 2.4.1.-). Catalysed by UDP-glucose:O-linked fucose beta-1,3-glucosyltransferase: 117238428.
UDP-D-glucuronate + Thomsen-Friedenreich antigen <=> UDP + Glucuronylated core 1 glycans (linear) (R12482, EC 2.4.1.135). Catalysed by beta-1,3-glucuronyltransferase P: GlcAT-P (117236297).
UDP-D-xylose + G03532 <=> UDP + G10913 (R12637, EC 2.4.2.62). Catalysed by xylosyl alpha-1,3-xylosyltransferase: Xxylt (117242626).

[Other genes on the map]
FucTB (117239056): alpha-(1,3)-fucosyltransferase 10 isoform X1 [K09669; EC 2.4.1.221]

Name of this pathway: Other types of O-glycan biosynthesis - Bombus vosnesenskii (yellow-faced bumblebee)
KEGG pathway bvk00514
Class: Metabolism > Glycan biosynthesis and metabolism
